Clusters of the STRING functional association network
Organism: Ooceraea biroi

Nucleosome core, and AWS domain: X777_00042 (Histone H2A); X777_02377 (Putative histone-binding protein Caf1); X777_00270 (Histone H2A); X777_15629 (Uncharacterized protein); X777_00269 (Histone H2B); DMN91_002264 (Histone H3); X777_13691 (Lysine-specific demethylase); DMN91_001910 (Histone H4); DMN91_010162 (Histone H3-like centromeric protein cse-4); DMN91_006203 (Histone H3); DMN91_003947 (Histone acetyltransferase type B catalytic subunit); DMN91_002540 (Histone H2A); X777_07677 (Chromodomain Y-like protein); DMN91_007729 (Histone H2B); DMN91_001990 (Histone H2B); DMN91_001989 (Histone H2A); DMN91_010136 (Histone-lysine N-methyltransferase SETD2); DMN91_008452 (Protein HGV2); X777_14256 (Putative histone-lysine N-methyltransferase NSD2)
Nucleosome core, and CENP-A containing chromatin assembly: X777_02377 (Putative histone-binding protein Caf1); X777_00270 (Histone H2A); X777_00269 (Histone H2B); DMN91_002264 (Histone H3); X777_13691 (Lysine-specific demethylase); DMN91_001910 (Histone H4); DMN91_010162 (Histone H3-like centromeric protein cse-4); DMN91_006203 (Histone H3); DMN91_003947 (Histone acetyltransferase type B catalytic subunit); X777_07677 (Chromodomain Y-like protein); DMN91_007729 (Histone H2B); DMN91_001989 (Histone H2A); DMN91_010136 (Histone-lysine N-methyltransferase SETD2); DMN91_008452 (Protein HGV2)
CENP-A containing chromatin assembly, and Histone-binding protein RBBP4, N-terminal: X777_02377 (Putative histone-binding protein Caf1); DMN91_001910 (Histone H4); DMN91_010162 (Histone H3-like centromeric protein cse-4); DMN91_003947 (Histone acetyltransferase type B catalytic subunit); DMN91_008452 (Protein HGV2)
Nucleosome core, and Jumonji, helical domain: X777_13691 (Lysine-specific demethylase); DMN91_006203 (Histone H3); DMN91_007729 (Histone H2B); DMN91_001989 (Histone H2A); DMN91_010136 (Histone-lysine N-methyltransferase SETD2)
Histone-lysine N-methyltransferase EZH1/2-like, and ESC/E(Z) complex: DMN91_007392 (Histone-lysine N-methyltransferase E(Z)); X777_14293 (Polycomb protein Suz12); X777_13611 (Histone-lysine N-methyltransferase E(Z)); DMN91_007772 (Metal-response element-binding transcription factor); DMN91_002466 (Polycomb protein eed-A)
Mixed, incl. Set1C/COMPASS complex, and FY-rich domain, C-terminal region: X777_15651 (Retinoblastoma-binding protein); X777_12382 (PHD finger and CXXC domain-containing protein); X777_12448 (WD repeat-containing protein); DMN91_003655 (Histone-lysine N-methyltransferase SETD1B); X777_10497 (Hepatoma-derived growth factor); DMN91_003922 (Uncharacterized protein); X777_09549 (POC1 centriolar protein-like protein B); X777_00840 (Histone-lysine N-methyltransferase trithorax); DMN91_002515 (Menin); X777_14706 (Histone-lysine N-methyltransferase trr); X777_08322 (Dpy-30-like protein); DMN91_006630 (Set1/Ash2 histone methyltransferase complex subunit ASH2)
Set1C/COMPASS complex: X777_15651 (Retinoblastoma-binding protein); X777_12382 (PHD finger and CXXC domain-containing protein); DMN91_003655 (Histone-lysine N-methyltransferase SETD1B); X777_08322 (Dpy-30-like protein); DMN91_006630 (Set1/Ash2 histone methyltransferase complex subunit ASH2)
NAP-like superfamily, and Proteasome localization: DMN91_003913 (Mature T-cell proliferation 1 neighbor protein); X777_13970 (BR serine/threonine-protein kinase); X777_13052 (Nucleosome assembly protein 1-like 1-B); X777_13051 (Nucleosome assembly protein 1-like protein); DMN91_006562 (Importin-9)
Mixed, incl. PRC1 complex, and Chromo shadow domain: X777_16255 (Chromobox protein-like protein); X777_11921 (Chromatin assembly factor 1 subunit A); DMN91_001605 (Polycomb protein Scm); DMN91_012652 (Polyhomeotic-like protein); X777_09668 (E3 ubiquitin-protein ligase RING2); X777_09067 (Uncharacterized protein); X777_09072 (Scm-like with four MBT domains protein); X777_04129 (Neuronal pentraxin-2); DMN91_010729 (YY1-associated factor); X777_04130 (Pentraxin-related protein PTX3); X777_03045 (Polycomb group protein Psc); X777_03046 (Polycomb group protein Psc); DMN91_002477 (Chromatin assembly factor 1 subunit B); X777_02366 (Polycomb group RING finger protein); X777_00983 (Polycomb group protein Pc); X777_15024 (Chromobox protein-like protein); X777_00400 (Polycomb complex protein BMI-1); X777_13482 (Murinoglobulin-1); X777_13535 (Chromobox protein-like protein); X777_08175 (Uncharacterized protein); X777_07959 (Chromobox protein-like protein); DMN91_004167 (Chromobox protein-like protein); X777_10166 (Lethal(3)malignant brain tumor-like protein)
PRC1 complex, and Mbt repeat: DMN91_001605 (Polycomb protein Scm); DMN91_012652 (Polyhomeotic-like protein); X777_09668 (E3 ubiquitin-protein ligase RING2); X777_09067 (Uncharacterized protein); X777_09072 (Scm-like with four MBT domains protein); X777_04129 (Neuronal pentraxin-2); DMN91_010729 (YY1-associated factor); X777_04130 (Pentraxin-related protein PTX3); X777_03045 (Polycomb group protein Psc); X777_03046 (Polycomb group protein Psc); X777_02366 (Polycomb group RING finger protein); X777_00983 (Polycomb group protein Pc); X777_00400 (Polycomb complex protein BMI-1); X777_08175 (Uncharacterized protein); X777_10166 (Lethal(3)malignant brain tumor-like protein)
PRC1 complex, and SLED domain: DMN91_001605 (Polycomb protein Scm); DMN91_012652 (Polyhomeotic-like protein); X777_09668 (E3 ubiquitin-protein ligase RING2); X777_09072 (Scm-like with four MBT domains protein); DMN91_010729 (YY1-associated factor); X777_03045 (Polycomb group protein Psc); X777_03046 (Polycomb group protein Psc); X777_02366 (Polycomb group RING finger protein); X777_00983 (Polycomb group protein Pc); X777_00400 (Polycomb complex protein BMI-1)
PRC1 complex: DMN91_001605 (Polycomb protein Scm); DMN91_012652 (Polyhomeotic-like protein); X777_09668 (E3 ubiquitin-protein ligase RING2); X777_03046 (Polycomb group protein Psc); X777_00983 (Polycomb group protein Pc)
Ribosomal protein S10p/S20e, and Organellar large ribosomal subunit: DMN91_008880 (39S ribosomal protein L48, mitochondrial); DMN91_004676 (39S ribosomal protein L35, mitochondrial); DMN91_001602 (39S ribosomal protein L51, mitochondrial); DMN91_010857 (39S ribosomal protein L42, mitochondrial); X777_08254 (39S ribosomal protein L52, mitochondrial)
Chromo domain subgroup, and CAF-1 complex: X777_11921 (Chromatin assembly factor 1 subunit A); DMN91_002477 (Chromatin assembly factor 1 subunit B); X777_13535 (Chromobox protein-like protein); X777_07959 (Chromobox protein-like protein); DMN91_004167 (Chromobox protein-like protein)
Lysine degradation: DMN91_005704 (Histone-lysine N-methyltransferase EHMT1); X777_11706 (SET and MYND domain-containing protein); DMN91_008660 (Histone-lysine N-methyltransferase pr-set7); X777_05772 (Histone-lysine N-methyltransferase, H3 lysine-79 specific); X777_04244 (Histone-lysine N-methyltransferase); X777_00835 (Protein msta, isoform A); X777_02464 (Glycosyltransferase 25 family member); X777_02575 (Calmodulin-lysine N-methyltransferase); DMN91_002491 (Protein msta, isoform B); X777_15854 (Procollagen-lysine,2-oxoglutarate 5-dioxygenase); X777_07875 (SET and MYND domain-containing protein)
Histone H3-K9 methylation, and Histone H3-K79 methylation: DMN91_005704 (Histone-lysine N-methyltransferase EHMT1); X777_11706 (SET and MYND domain-containing protein); DMN91_008660 (Histone-lysine N-methyltransferase pr-set7); X777_05772 (Histone-lysine N-methyltransferase, H3 lysine-79 specific); X777_04244 (Histone-lysine N-methyltransferase)
ISWI-type complex, and Regulation of double-strand break repair via nonhomologous end joining: X777_03558 (Uncharacterized protein); X777_12662 (Uncharacterized protein); X777_11521 (Chromatin accessibility complex protein); X777_11343 (Uncharacterized protein); X777_10559 (Lymphoid-specific helicase); X777_08874 (Remodeling and spacing factor); X777_08586 (Uncharacterized protein); X777_06795 (Uncharacterized protein); X777_06695 (Uncharacterized protein); X777_05858 (Bromodomain adjacent to zinc finger domain protein 1A); X777_03610 (Ubiquitin carboxyl-terminal hydrolase); X777_03588 (Uncharacterized protein); X777_03586 (Uncharacterized protein); X777_03589 (Bromodomain adjacent to zinc finger domain protein 2B); X777_04016 (Uncharacterized protein); X777_03616 (Death-inducer obliterator); X777_03590 (Bromodomain adjacent to zinc finger domain protein 2B); X777_14685 (Uncharacterized protein); X777_14877 (Uncharacterized protein); DMN91_008690 (E3 ubiquitin-protein ligase hyd); X777_13727 (Uncharacterized protein); DMN91_002030 (Chromatin-remodeling complex ATPase chain Iswi); X777_07949 (Histone-lysine N-methyltransferase ash1); X777_00654 (ZP domain-containing protein)
Mixed, incl. ISWI-type complex, and PABC (PABP) domain: X777_11521 (Chromatin accessibility complex protein); X777_10559 (Lymphoid-specific helicase); X777_08874 (Remodeling and spacing factor); X777_06795 (Uncharacterized protein); X777_05858 (Bromodomain adjacent to zinc finger domain protein 1A); X777_03610 (Ubiquitin carboxyl-terminal hydrolase); X777_03616 (Death-inducer obliterator); X777_14685 (Uncharacterized protein); DMN91_008690 (E3 ubiquitin-protein ligase hyd); DMN91_002030 (Chromatin-remodeling complex ATPase chain Iswi); X777_07949 (Histone-lysine N-methyltransferase ash1); X777_00654 (ZP domain-containing protein)
CHRAC, and RSF complex: X777_11521 (Chromatin accessibility complex protein); X777_10559 (Lymphoid-specific helicase); X777_08874 (Remodeling and spacing factor); X777_06795 (Uncharacterized protein); X777_05858 (Bromodomain adjacent to zinc finger domain protein 1A); DMN91_002030 (Chromatin-remodeling complex ATPase chain Iswi); X777_00654 (ZP domain-containing protein)
Mixed, incl. Bromodomain, and PABC (PABP) domain: X777_03610 (Ubiquitin carboxyl-terminal hydrolase); X777_03616 (Death-inducer obliterator); X777_14685 (Uncharacterized protein); DMN91_008690 (E3 ubiquitin-protein ligase hyd); X777_07949 (Histone-lysine N-methyltransferase ash1)
Regulation of double-strand break repair via nonhomologous end joining, and ADP-ribose diphosphatase activity: X777_12662 (Uncharacterized protein); X777_11343 (Uncharacterized protein); X777_08586 (Uncharacterized protein); X777_06695 (Uncharacterized protein); X777_03588 (Uncharacterized protein); X777_03589 (Bromodomain adjacent to zinc finger domain protein 2B); X777_04016 (Uncharacterized protein); X777_03590 (Bromodomain adjacent to zinc finger domain protein 2B); X777_14877 (Uncharacterized protein); X777_13727 (Uncharacterized protein)
Mixed, incl. WHIM2 domain, and Methyl-CpG DNA binding: X777_12662 (Uncharacterized protein); X777_06695 (Uncharacterized protein); X777_03588 (Uncharacterized protein); X777_03589 (Bromodomain adjacent to zinc finger domain protein 2B); X777_03590 (Bromodomain adjacent to zinc finger domain protein 2B)
Mixed, incl. Brahma complex, and RMTs methylate histone arginines: DMN91_003568 (SWI/SNF-related matrix-associated actin-dependent regulator chromatin ); X777_00033 (Uncharacterized protein); X777_12774 (Calcium-responsive transactivator); DMN91_001091 (SWI/SNF-related matrix-associated actin-dependent regulator of chromat); X777_12158 (Trithorax group protein osa); X777_11463 (Actin-like protein 6A); DMN91_003818 (SWI/SNF-related matrix-associated actin-dependent regulator of chromat); X777_11429 (Splicing factor, arginine/serine-rich); X777_08943 (Uncharacterized protein); X777_08083 (SWI/SNF complex subunit SMARCC2); X777_08059 (Upstream activation factor subunit spp27); DMN91_009664 (Pre-mRNA-splicing factor 38B); DMN91_004696 (B-cell CLL/lymphoma 7 protein family member B); X777_06045 (Protein polybromo-1); X777_06801 (ATP-dependent helicase brm); DMN91_006760 (Luc7-like protein); X777_03608 (AT-rich interactive domain-containing protein 4B); X777_02843 (Uncharacterized protein); X777_02839 (Tetratricopeptide repeat protein 14-like protein); DMN91_010327 (Arginine and glutamate-rich protein); DMN91_006673 (Bromodomain-containing protein); X777_01806 (Uncharacterized protein); DMN91_002444 (Endocuticle structural glycoprotein SgAbd-2); X777_02117 (Endocuticle structural glycoprotein SgAbd-1); X777_02113 (Larval cuticle protein LCP-17); X777_02116 (Endocuticle structural glycoprotein SgAbd-1); DMN91_009000 (U11/U12 small nuclear ribonucleoprotein 25 kDa protein); DMN91_009092 (Endocuticle structural glycoprotein SgAbd-1); X777_13466 (AT-rich interactive domain-containing protein); X777_08204 (Uncharacterized protein); DMN91_008030 (Programmed cell death protein); DMN91_003479 (Protein pygopus)
Brahma complex, and RMTs methylate histone arginines: DMN91_003568 (SWI/SNF-related matrix-associated actin-dependent regulator chromatin ); X777_12774 (Calcium-responsive transactivator); DMN91_001091 (SWI/SNF-related matrix-associated actin-dependent regulator of chromat); X777_12158 (Trithorax group protein osa); X777_11463 (Actin-like protein 6A); DMN91_003818 (SWI/SNF-related matrix-associated actin-dependent regulator of chromat); X777_08943 (Uncharacterized protein); X777_08083 (SWI/SNF complex subunit SMARCC2); X777_08059 (Upstream activation factor subunit spp27); DMN91_004696 (B-cell CLL/lymphoma 7 protein family member B); X777_06045 (Protein polybromo-1); X777_06801 (ATP-dependent helicase brm); X777_03608 (AT-rich interactive domain-containing protein 4B); DMN91_006673 (Bromodomain-containing protein); X777_01806 (Uncharacterized protein); DMN91_002444 (Endocuticle structural glycoprotein SgAbd-2); X777_02117 (Endocuticle structural glycoprotein SgAbd-1); X777_02113 (Larval cuticle protein LCP-17); X777_02116 (Endocuticle structural glycoprotein SgAbd-1); DMN91_009000 (U11/U12 small nuclear ribonucleoprotein 25 kDa protein); DMN91_009092 (Endocuticle structural glycoprotein SgAbd-1); X777_13466 (AT-rich interactive domain-containing protein); X777_08204 (Uncharacterized protein); DMN91_008030 (Programmed cell death protein); DMN91_003479 (Protein pygopus)
Brahma complex, and RMTs methylate histone arginines: DMN91_003568 (SWI/SNF-related matrix-associated actin-dependent regulator chromatin ); DMN91_001091 (SWI/SNF-related matrix-associated actin-dependent regulator of chromat); X777_12158 (Trithorax group protein osa); X777_11463 (Actin-like protein 6A); DMN91_003818 (SWI/SNF-related matrix-associated actin-dependent regulator of chromat); X777_08943 (Uncharacterized protein); X777_08083 (SWI/SNF complex subunit SMARCC2); X777_08059 (Upstream activation factor subunit spp27); X777_06045 (Protein polybromo-1); X777_06801 (ATP-dependent helicase brm); X777_03608 (AT-rich interactive domain-containing protein 4B); DMN91_006673 (Bromodomain-containing protein); X777_01806 (Uncharacterized protein); DMN91_002444 (Endocuticle structural glycoprotein SgAbd-2); X777_02117 (Endocuticle structural glycoprotein SgAbd-1); X777_02113 (Larval cuticle protein LCP-17); X777_02116 (Endocuticle structural glycoprotein SgAbd-1); DMN91_009092 (Endocuticle structural glycoprotein SgAbd-1); X777_13466 (AT-rich interactive domain-containing protein); X777_08204 (Uncharacterized protein)
Brahma complex: DMN91_003568 (SWI/SNF-related matrix-associated actin-dependent regulator chromatin ); DMN91_001091 (SWI/SNF-related matrix-associated actin-dependent regulator of chromat); X777_12158 (Trithorax group protein osa); X777_11463 (Actin-like protein 6A); DMN91_003818 (SWI/SNF-related matrix-associated actin-dependent regulator of chromat); X777_08943 (Uncharacterized protein); X777_08083 (SWI/SNF complex subunit SMARCC2); X777_08059 (Upstream activation factor subunit spp27); X777_06045 (Protein polybromo-1); X777_06801 (ATP-dependent helicase brm); DMN91_006673 (Bromodomain-containing protein); X777_01806 (Uncharacterized protein); DMN91_002444 (Endocuticle structural glycoprotein SgAbd-2); X777_13466 (AT-rich interactive domain-containing protein); X777_08204 (Uncharacterized protein)
Brahma complex: DMN91_003568 (SWI/SNF-related matrix-associated actin-dependent regulator chromatin ); DMN91_001091 (SWI/SNF-related matrix-associated actin-dependent regulator of chromat); X777_12158 (Trithorax group protein osa); DMN91_003818 (SWI/SNF-related matrix-associated actin-dependent regulator of chromat); X777_08083 (SWI/SNF complex subunit SMARCC2); X777_06045 (Protein polybromo-1); X777_06801 (ATP-dependent helicase brm); DMN91_006673 (Bromodomain-containing protein); X777_13466 (AT-rich interactive domain-containing protein); X777_08204 (Uncharacterized protein)
npBAF complex, and Helicase/SANT-associated domain: DMN91_003568 (SWI/SNF-related matrix-associated actin-dependent regulator chromatin ); DMN91_001091 (SWI/SNF-related matrix-associated actin-dependent regulator of chromat); DMN91_003818 (SWI/SNF-related matrix-associated actin-dependent regulator of chromat); X777_08083 (SWI/SNF complex subunit SMARCC2); X777_06801 (ATP-dependent helicase brm)
Mixed, incl. PRP38 family, and Luc7-related: X777_00033 (Uncharacterized protein); X777_11429 (Splicing factor, arginine/serine-rich); DMN91_009664 (Pre-mRNA-splicing factor 38B); DMN91_006760 (Luc7-like protein); X777_02843 (Uncharacterized protein)
Mixed, incl. Formation of Senescence-Associated Heterochromatin Foci (SAHF), and DNA translocase activity: X777_03922 (Uncharacterized protein); DMN91_006368 (Uncharacterized protein); X777_11837 (Uncharacterized protein); DMN91_006494 (Uncharacterized protein); X777_10571 (Transcriptional regulator ATRX-like protein); X777_09595 (Uncharacterized protein); X777_06600 (Calcineurin-binding protein cabin-1); DMN91_011544 (Protein HIRA); X777_05822 (Ubinuclein-1); X777_03694 (Transcriptional regulator ATRX); X777_01889 (Uncharacterized protein); DMN91_005289 (Histone chaperone asf1); DMN91_001436 (Death domain-associated protein); DMN91_004313 (Uncharacterized protein); X777_05451 (Uncharacterized protein)
Formation of Senescence-Associated Heterochromatin Foci (SAHF), and DNA translocase activity: X777_11837 (Uncharacterized protein); X777_10571 (Transcriptional regulator ATRX-like protein); X777_09595 (Uncharacterized protein); X777_06600 (Calcineurin-binding protein cabin-1); DMN91_011544 (Protein HIRA); X777_05822 (Ubinuclein-1); X777_03694 (Transcriptional regulator ATRX); X777_01889 (Uncharacterized protein); DMN91_005289 (Histone chaperone asf1); DMN91_001436 (Death domain-associated protein)
Formation of Senescence-Associated Heterochromatin Foci (SAHF): X777_06600 (Calcineurin-binding protein cabin-1); DMN91_011544 (Protein HIRA); X777_05822 (Ubinuclein-1); X777_01889 (Uncharacterized protein); DMN91_005289 (Histone chaperone asf1)
Mixed, incl. SAGA-type complex, and NR1H2 and NR1H3-mediated signaling: X777_00233 (Transcriptional adapter 2A); DMN91_000783 (Pre-mRNA-splicing factor CWC22-like protein); X777_15230 (Cell division cycle protein-like protein); X777_15258 (Adenylate kinase); X777_15280 (Transcriptional adapter); X777_13837 (WD repeat and FYVE domain-containing protein); DMN91_004127 (Ataxin-7); X777_12890 (Collagen alpha-5(VI) chain); X777_12573 (Uncharacterized protein); X777_11946 (Uncharacterized protein); DMN91_008918 (Uncharacterized protein); X777_11768 (Nuclear receptor corepressor); X777_11771 (Nuclear receptor corepressor); X777_12705 (SUN domain-containing protein); X777_11852 (DM5 domain-containing protein); X777_11411 (Protein cbp-1); X777_11772 (Uncharacterized protein); X777_10548 (STAGA complex 65 subunit gamma); X777_11427 (Dr1-associated corepressor); DMN91_003400 (SAGA-associated factor 29-like protein); DMN91_000557 (ZZ-type zinc finger-containing protein); X777_08889 (CIDE-N domain-containing protein); X777_08572 (Uncharacterized protein); X777_08577 (Uncharacterized protein); X777_07202 (YEATS domain-containing protein); X777_06012 (Cat eye syndrome critical region protein); X777_05769 (Cysteine-rich protein 2-binding protein); DMN91_000307 (Ubiquitin carboxyl-terminal hydrolase); X777_04927 (Vascular endothelial growth factor A-A); X777_05722 (Transcriptional adapter); DMN91_007152 (Ima1_N domain-containing protein); X777_05797 (Nesprin-1); X777_04966 (Transformation/transcription domain-associated protein); DMN91_007101 (Transcription initiation factor TFIID subunit); DMN91_011231 (Transcriptional adapter 3-A); X777_02296 (F-box-like/WD repeat-containing protein TBL1XR1); Sgf11 (SAGA-associated factor 11 homolog); X777_01679 (A-kinase anchor protein); X777_00930 (GAS2-like protein); DMN91_012112 (Protein Dr1); X777_00931 (GAS2-like protein); X777_14832 (TATA-binding protein-associated factor); DMN91_010616 (WD repeat and FYVE domain-containing protein); DMN91_008484 (Histone acetyltransferase KAT2A); DMN91_002298 (Transcription initiation protein SPT3-like protein); X777_13335 (G protein pathway suppressor); DMN91_008483 (Histone acetyltransferase KAT2A); DMN91_007528 (SUN domain-containing protein); X777_14013 (FH1/FH2 domain-containing protein); X777_14018 (Uncharacterized protein); DMN91_005193 (Uncharacterized protein); DMN91_004232 (TM2 domain-containing protein almondex); X777_09346 (DDA1 domain-containing protein); DMN91_004416 (Ubiquitin carboxyl-terminal hydrolase); X777_10191 (Ecdysone-induced protein 78C)
Mixed, incl. SAGA-type complex, and NR1H2 and NR1H3-mediated signaling: X777_00233 (Transcriptional adapter 2A); DMN91_000783 (Pre-mRNA-splicing factor CWC22-like protein); X777_15230 (Cell division cycle protein-like protein); X777_15258 (Adenylate kinase); X777_15280 (Transcriptional adapter); X777_13837 (WD repeat and FYVE domain-containing protein); DMN91_004127 (Ataxin-7); X777_12890 (Collagen alpha-5(VI) chain); X777_11946 (Uncharacterized protein); DMN91_008918 (Uncharacterized protein); X777_11768 (Nuclear receptor corepressor); X777_11771 (Nuclear receptor corepressor); X777_11852 (DM5 domain-containing protein); X777_11411 (Protein cbp-1); X777_11772 (Uncharacterized protein); X777_10548 (STAGA complex 65 subunit gamma); X777_11427 (Dr1-associated corepressor); DMN91_003400 (SAGA-associated factor 29-like protein); DMN91_000557 (ZZ-type zinc finger-containing protein); X777_08889 (CIDE-N domain-containing protein); X777_08572 (Uncharacterized protein); X777_08577 (Uncharacterized protein); X777_07202 (YEATS domain-containing protein); X777_06012 (Cat eye syndrome critical region protein); X777_05769 (Cysteine-rich protein 2-binding protein); DMN91_000307 (Ubiquitin carboxyl-terminal hydrolase); X777_05722 (Transcriptional adapter); X777_04966 (Transformation/transcription domain-associated protein); DMN91_007101 (Transcription initiation factor TFIID subunit); DMN91_011231 (Transcriptional adapter 3-A); X777_02296 (F-box-like/WD repeat-containing protein TBL1XR1); Sgf11 (SAGA-associated factor 11 homolog); X777_00930 (GAS2-like protein); DMN91_012112 (Protein Dr1); X777_00931 (GAS2-like protein); X777_14832 (TATA-binding protein-associated factor); DMN91_010616 (WD repeat and FYVE domain-containing protein); DMN91_008484 (Histone acetyltransferase KAT2A); DMN91_002298 (Transcription initiation protein SPT3-like protein); X777_13335 (G protein pathway suppressor); DMN91_008483 (Histone acetyltransferase KAT2A); DMN91_005193 (Uncharacterized protein); DMN91_004232 (TM2 domain-containing protein almondex); X777_09346 (DDA1 domain-containing protein); DMN91_004416 (Ubiquitin carboxyl-terminal hydrolase); X777_10191 (Ecdysone-induced protein 78C)
Mixed, incl. SAGA-type complex, and NR1H2 and NR1H3-mediated signaling: X777_00233 (Transcriptional adapter 2A); DMN91_000783 (Pre-mRNA-splicing factor CWC22-like protein); X777_15280 (Transcriptional adapter); DMN91_004127 (Ataxin-7); X777_12890 (Collagen alpha-5(VI) chain); X777_11946 (Uncharacterized protein); DMN91_008918 (Uncharacterized protein); X777_11768 (Nuclear receptor corepressor); X777_11771 (Nuclear receptor corepressor); X777_11852 (DM5 domain-containing protein); X777_11411 (Protein cbp-1); X777_11772 (Uncharacterized protein); X777_10548 (STAGA complex 65 subunit gamma); X777_11427 (Dr1-associated corepressor); DMN91_003400 (SAGA-associated factor 29-like protein); DMN91_000557 (ZZ-type zinc finger-containing protein); X777_08889 (CIDE-N domain-containing protein); X777_08572 (Uncharacterized protein); X777_08577 (Uncharacterized protein); X777_07202 (YEATS domain-containing protein); X777_06012 (Cat eye syndrome critical region protein); X777_05769 (Cysteine-rich protein 2-binding protein); DMN91_000307 (Ubiquitin carboxyl-terminal hydrolase); X777_05722 (Transcriptional adapter); X777_04966 (Transformation/transcription domain-associated protein); DMN91_007101 (Transcription initiation factor TFIID subunit); DMN91_011231 (Transcriptional adapter 3-A); X777_02296 (F-box-like/WD repeat-containing protein TBL1XR1); Sgf11 (SAGA-associated factor 11 homolog); DMN91_012112 (Protein Dr1); X777_14832 (TATA-binding protein-associated factor); DMN91_008484 (Histone acetyltransferase KAT2A); DMN91_002298 (Transcription initiation protein SPT3-like protein); X777_13335 (G protein pathway suppressor); DMN91_008483 (Histone acetyltransferase KAT2A); DMN91_005193 (Uncharacterized protein); DMN91_004232 (TM2 domain-containing protein almondex); DMN91_004416 (Ubiquitin carboxyl-terminal hydrolase); X777_10191 (Ecdysone-induced protein 78C)
